Nitrogen metabolism - Candidatus Fermentimicrarchaeum limneticum
KEGG pathway flt00910
Organism: Candidatus Fermentimicrarchaeum limneticum (Prokaryotes > Archaea > Microcaldota > Fermentimicrarchaeum)
Derived from the reference map by orthology, which does not show that the pathway is active here.
Class: Metabolism > Energy metabolism

Reactions
  Carbamoyl phosphate => Carbamate. ATP + Carbamate <=> ADP + Carbamoyl phosphate (R01395, EC 2.7.2.2). Catalysed by carbamate kinase: Sv326_0236.
  L-Glutamate <=> Ammonia. L-Glutamate + NAD+ + H2O <=> 2-Oxoglutarate + Ammonia + NADH + H+ (R00243, EC 1.4.1.3). Catalysed by glutamate dehydrogenase (NAD(P)+): Sv326_1037.
  L-Glutamate <=> Ammonia. L-Glutamate + NADP+ + H2O <=> 2-Oxoglutarate + Ammonia + NADPH + H+ (R00248, EC 1.4.1.3). Catalysed by glutamate dehydrogenase (NAD(P)+): Sv326_1037.
